L-threonine biosynthesis in Botrytis fragariae

Class: Amino-acid biosynthesis. Proteins placed by automatic annotation (unreviewed entries).

Sub-pathway: L-threonine from L-aspartate
Step 3 of 5: homoserine dehydrogenase (EC 1.1.1.3). Genes: Bfra_010679oa (A0A8H6AI53)
  L-homoserine + NADP(+) = L-aspartate 4-semialdehyde + NADPH + H(+) [RHEA:15761]
Step 4 of 5: homoserine kinase (EC 2.7.1.39). Genes: Bfra_006752 (A0A8H6EPA3)
  L-homoserine + ATP = O-phospho-L-homoserine + ADP + H(+) [RHEA:13985]
Step 5 of 5: threonine synthase (EC 4.2.3.1). Genes: Bfra_009700 (A0A8H6EFJ1)
  O-phospho-L-homoserine + H2O = L-threonine + phosphate [RHEA:10840]
